A KEGG organism pathway
Organism: Paracoccus sanguinis (Prokaryotes > Bacteria > Alphaproteobacteria > Paracoccus)
Derived from the reference map by orthology, which does not show that the pathway is active here.

Reactions
  1-Hydroxymethylnaphthalene => 1-Naphthaldehyde. 1-Hydroxymethylnaphthalene + NAD+ <=> 1-Naphthaldehyde + NADH + H+ (R06917, EC 1.1.1.1). Catalysed by S-(hydroxymethyl)glutathione dehydrogenase / alcohol dehydrogenase: HGN31_08090.
  (2-Naphthyl)methanol => 2-Naphthaldehyde. (2-Naphthyl)methanol + NAD+ <=> 2-Naphthaldehyde + NADH + H+ (R06927, EC 1.1.1.1). Catalysed by S-(hydroxymethyl)glutathione dehydrogenase / alcohol dehydrogenase: HGN31_08090.

This pathway is Naphthalene degradation - Paracoccus sanguinis.
KEGG pathway psan00626
Class: Metabolism > Xenobiotics biodegradation and metabolism
